# RNA processing > pre-mRNA splicing > U2-type-intron-specific major spliceosome > U5 small nuclear ribonucleoprotein particle (snRNP)

Organism: Helianthus annuus
Source: MapMan bin assignment (PLAZA 5.0)

RNA processing > pre-mRNA splicing > U2-type-intron-specific major spliceosome > U5 small nuclear ribonucleoprotein particle (snRNP) > protein factor (U5-15kDa/YLS8) (1):
HanXRQChr09g0276561

RNA processing > pre-mRNA splicing > U2-type-intron-specific major spliceosome > U5 small nuclear ribonucleoprotein particle (snRNP) > protein factor (SNU114/U5-116kDa) (1):
HanXRQChr10g0315351

RNA processing > pre-mRNA splicing > U2-type-intron-specific major spliceosome > U5 small nuclear ribonucleoprotein particle (snRNP) > protein factor (snRNP40/U5-40kDa) (1):
HanXRQChr01g0001231

RNA processing > pre-mRNA splicing > U2-type-intron-specific major spliceosome > U5 small nuclear ribonucleoprotein particle (snRNP) > protein factor (PRPF8/SUS2) (2):
- HanXRQChr04g0097891
- HanXRQChr02g0033481

RNA processing > pre-mRNA splicing > U2-type-intron-specific major spliceosome > U5 small nuclear ribonucleoprotein particle (snRNP) > protein factor (PRPF6/PRP1/STA1) (4):
HanXRQChr14g0433631, HanXRQChr01g0023131, HanXRQChr11g0343151, HanXRQChr15g0484291

Identifier: 16.2.1.4
Parent bin: RNA processing > pre-mRNA splicing > U2-type-intron-specific major spliceosome
Child terms with annotated genes: RNA processing > pre-mRNA splicing > U2-type-intron-specific major spliceosome > U5 small nuclear ribonucleoprotein particle (snRNP) > protein factor (U5-15kDa/YLS8) (1); RNA processing > pre-mRNA splicing > U2-type-intron-specific major spliceosome > U5 small nuclear ribonucleoprotein particle (snRNP) > protein factor (SNU114/U5-116kDa) (1); RNA processing > pre-mRNA splicing > U2-type-intron-specific major spliceosome > U5 small nuclear ribonucleoprotein particle (snRNP) > protein factor (snRNP40/U5-40kDa) (1); RNA processing > pre-mRNA splicing > U2-type-intron-specific major spliceosome > U5 small nuclear ribonucleoprotein particle (snRNP) > protein factor (PRPF8/SUS2) (2); RNA processing > pre-mRNA splicing > U2-type-intron-specific major spliceosome > U5 small nuclear ribonucleoprotein particle (snRNP) > protein factor (PRPF6/PRP1/STA1) (4)
